One subsystem of AGORA2 Corynebacterium coyleae UMB0147 16933 8 1 1, a genome-scale metabolic model of Corynebacterium coyleae UMB0147 16933 8 1 1, version 2.01: 7 reactions and 4 genes.

1. Amylomaltase (maltotriose), EC 2.4.1.25
   Maltose + maltotriose → D-glucose + Maltotetraose  (cytosol)
   Genes: CYJ45_RS07980

2. Amylomaltase (maltotetraose), EC 2.4.1.25
   Maltose + Maltotetraose → D-glucose + maltopentaose  (cytosol)
   Genes: CYJ45_RS07980

3. Amylomaltase (maltopentaose), EC 2.4.1.25
   Maltose + maltopentaose → D-glucose + Maltohexaose  (cytosol)
   Genes: CYJ45_RS07980

4. Amylomaltase (maltohexaose), EC 2.4.1.25
   Maltose + Maltohexaose → D-glucose + maltoheptaose  (cytosol)
   Genes: CYJ45_RS07980

5. glycogen phosphorylase
   Glycogen + phosphate → D-Glucose 1-phosphate  (cytosol)
   Genes: CYJ45_RS05580

6. alpha,alpha-trehalose-phosphate synthase (UDP-forming), EC 2.4.1.15
   D-Glucose 6-phosphate + UDPglucose → H+ + alpha,alpha-Trehalose 6-phosphate + UDP  (cytosol)
   Genes: CYJ45_RS08695

7. trehalose-phosphatase, EC 3.1.3.12
   H2O + alpha,alpha-Trehalose 6-phosphate → phosphate + Trehalose  (cytosol)
   Genes: CYJ45_RS08685

Subsystem: Starch and sucrose metabolism